A KEGG organism pathway
Organism: Polyodon spathula (Mississippi paddlefish) (Eukaryotes > Animals > Fishes > other Actinopterygii)
Derived from the reference map by orthology, which does not show that the pathway is active here.

Interactions and regulation (reference wiring, genes placed by orthology)
- Key: -> activation, -| inhibition, => induced expression, =| repressed expression, --- binding, -+- dissociation, ..> indirect effect, -/- lost interaction, ... state change.
- 121295471 [RAPTOR]/121296270 [RAPTOR] --- 121328756 [MTOR]/121328834 [MTOR]
- 121328756 [MTOR]/121328834 [MTOR] --- mlst8/121300925 [MLST8]
- the complex of 121295471 [RAPTOR]/121296270 [RAPTOR] + 121328756 [MTOR]/121328834 [MTOR] + mlst8/121300925 [MLST8] -| the complex of ulk2/121300031 [ULK2] + 121295107 [ATG13]/121330019 [ATG13] + atg101 (phosphorylation)
- the complex of 121295471 [RAPTOR]/121296270 [RAPTOR] + 121328756 [MTOR]/121328834 [MTOR] + mlst8/121300925 [MLST8] -> 121295811 [IGBP1]/121318946 [IGBP1]
- 121295811 [IGBP1]/121318946 [IGBP1] -> ppp2cb group (ppp2cb, 121297320 [PPP2C], 121316582 [PPP2C], 121324408 [PPP2C])
- ppp2cb group -| the complex of ulk2/121300031 [ULK2] + 121295107 [ATG13]/121330019 [ATG13] + atg101 (dephosphorylation)
- ulk2/121300031 [ULK2] -> 121295107 [ATG13]/121330019 [ATG13]
- 121295107 [ATG13]/121330019 [ATG13] --- atg101
- pik3c3 -> 1-Phosphatidyl-D-myo-inositol (phosphorylation)
- atg10 -> atg12
- 121316273 [ATG5]/121317400 [ATG5] --- atg12
- 121323000 [ATG16L1]/121326659 [ATG16L1] --- the complex of atg12 + 121316273 [ATG5]/121317400 [ATG5]
- the complex of 121323000 [ATG16L1]/121326659 [ATG16L1] + atg12 + 121316273 [ATG5]/121317400 [ATG5] -> 121296099 [GABARAP] group (121296099 [GABARAP], 121296133 [GABARAP], 121296515 [GABARAP], 121305680 [GABARAP], 121306598 [GABARAP], 121325389 [GABARAP], 121325390 [GABARAP], 121326012 [GABARAP]) (indirect effect)
- the complex of 121323000 [ATG16L1]/121326659 [ATG16L1] + atg12 + 121316273 [ATG5]/121317400 [ATG5] -> 121320587 [ATG3]/121328082 [ATG3]
- 121320587 [ATG3]/121328082 [ATG3] -> 121296099 [GABARAP] group
- atg4da group (atg4da, atg4b, atg4c, 121295527 [ATG4], 121318665 [ATG4], 121327269 [ATG4], 121331264 [ATG4]) -> 121296099 [GABARAP] group
- atg4da group -| the complex of 121296099 [GABARAP] group + Phosphatidylethanolamine
- atg7 -> atg12; 121296099 [GABARAP] group

Genes
- pik3c3 (121294688): phosphatidylinositol 3-kinase catalytic subunit type 3 isoform X1 [K00914; EC 2.7.1.137]
- 121297320: serine/threonine-protein phosphatase 2A catalytic subunit alpha isoform [K04382; EC 3.1.3.16]
- ppp2cb (121301154): serine/threonine-protein phosphatase 2A catalytic subunit beta isoform [K04382; EC 3.1.3.16]
- 121316582: serine/threonine-protein phosphatase 2A catalytic subunit beta isoform [K04382; EC 3.1.3.16]
- 121324408: serine/threonine-protein phosphatase 2A catalytic subunit alpha isoform isoform X1 [K04382; EC 3.1.3.16]
- 121328756: serine/threonine-protein kinase mTOR isoform X1 [K07203; EC 2.7.11.1]
- 121328834: serine/threonine-protein kinase mTOR-like isoform X1 [K07203; EC 2.7.11.1]
- 121295471: regulatory-associated protein of mTOR [K07204]
- 121296270: regulatory-associated protein of mTOR-like [K07204]
- 121300925: target of rapamycin complex subunit lst8-like [K08266]
- mlst8 (121330602): target of rapamycin complex subunit lst8 [K08266]
- 121300031: serine/threonine-protein kinase ULK1-like [K08269; EC 2.7.11.1]
- ulk2 (121308596): serine/threonine-protein kinase ULK2 isoform X1 [K08269; EC 2.7.11.1]
- 121295107: autophagy-related protein 13-like isoform X1 [K08331]
- 121330019: autophagy-related protein 13-like isoform X1 [K08331]
- pik3r4 (121313006): phosphoinositide 3-kinase regulatory subunit 4 isoform X1 [K08333; EC 2.7.11.1]
- becn1 (121301920): beclin-1 [K08334]
- atg12 (121302342): ubiquitin-like protein ATG12 isoform X1 [K08336]
- atg7 (121329014): ubiquitin-like modifier-activating enzyme ATG7 [K08337]
- 121316273: autophagy protein 5 isoform X1 [K08339]
- 121317400: autophagy protein 5-like [K08339]
- 121296099: gamma-aminobutyric acid receptor-associated protein-like 1 [K08341]
- 121296133: gamma-aminobutyric acid receptor-associated protein-like [K08341]
- 121296515: gamma-aminobutyric acid receptor-associated protein-like 2 [K08341]
- 121305680: gamma-aminobutyric acid receptor-associated protein-like [K08341]
- 121306598: gamma-aminobutyric acid receptor-associated protein [K08341]
- 121325389: gamma-aminobutyric acid receptor-associated protein-like 1 [K08341]
- 121325390: gamma-aminobutyric acid receptor-associated protein-like [K08341]
- 121326012: gamma-aminobutyric acid receptor-associated protein-like 2 [K08341]
- 121295527: cysteine protease ATG4A-like isoform X1 [K08342; EC 3.4.22.-]
- atg4da (121309158): cysteine protease ATG4D isoform X1 [K08342; EC 3.4.22.-]
- 121318665: cysteine protease ATG4A-like [K08342; EC 3.4.22.-]
- atg4b (121323221): cysteine protease ATG4B isoform X1 [K08342; EC 3.4.22.-]
- atg4c (121327119): cysteine protease ATG4C isoform X1 [K08342; EC 3.4.22.-]
- 121327269: cysteine protease ATG4B-like isoform X1 [K08342; EC 3.4.22.-]
- 121331264: cysteine protease ATG4C-like isoform X1 [K08342; EC 3.4.22.-]
- 121320587: ubiquitin-like-conjugating enzyme ATG3 [K08343]
- 121328082: ubiquitin-like-conjugating enzyme ATG3 [K08343]
- 121295811: immunoglobulin-binding protein 1-like [K17606]
- 121318946: immunoglobulin-binding protein 1-like [K17606]
- atg10 (121312859): ubiquitin-like-conjugating enzyme ATG10 isoform X1 [K17888]
- 121323000: autophagy-related protein 16-1-like isoform X1 [K17890]
- 121326659: autophagy-related protein 16-1-like isoform X1 [K17890]
- atg2a (121306285): autophagy-related protein 2 homolog A [K17906]
- 121324195: autophagy-related protein 2 homolog B-like isoform X1 [K17906]
- 121329559: autophagy-related protein 2 homolog B-like isoform X1 [K17906]
- atg9b (121312833): autophagy-related protein 9B isoform X1 [K17907]
- 121314318: autophagy-related protein 9A-like isoform X1 [K17907]
- 121322077: autophagy-related protein 9A-like isoform X1 [K17907]
- 121322842: autophagy-related protein 9A-like isoform X1 [K17907]
- wipi1 (121295530): WD repeat domain phosphoinositide-interacting protein 1 isoform X1 [K17908]
- 121301405: WD repeat domain phosphoinositide-interacting protein 2 [K17908]
- 121307557: WD repeat domain phosphoinositide-interacting protein 1-like isoform X1 [K17908]
- 121330846: WD repeat domain phosphoinositide-interacting protein 2-like isoform X1 [K17908]
- atg101 (121302811): autophagy-related protein 101 [K19730]

This pathway is Autophagy - other - Polyodon spathula (Mississippi paddlefish).
KEGG pathway pspa04136
Class: Cellular Processes > Transport and catabolism
